Organism: Trifolium pratense
Source: MapMan bin assignment (PLAZA 5.0)

Genes assigned to this bin (1):
- TPR.G1353

MapMan bin: Protein translocation > peroxisome > importomer translocation system > receptor monoubiquitination system > ubiquitin conjugating component Pex4
Identifier: 23.4.1.3.1
Parent bin: Protein translocation > peroxisome > importomer translocation system > receptor monoubiquitination system
